Menaquinone biosynthesis in Mycobacterium shinjukuense

Class: Quinol/quinone metabolism. Proteins placed by automatic annotation (unreviewed entries).

Sub-pathway: menaquinol from 1,4-dihydroxy-2-naphthoate
Step 1 of 2: 1,4-dihydroxy-2-naphthoate polyprenyltransferase (EC 2.5.1.74). Genes: menA (MSHI_29040, A0A7I7MRY1)
  an all-trans-polyprenyl diphosphate + 1,4-dihydroxy-2-naphthoate + H(+) = a 2-demethylmenaquinol + CO2 + diphosphate [RHEA:26478]
Step 2 of 2: demethylmenaquinone methyltransferase (EC 2.1.1.163). Genes: menG (MSHI_28790, A0A7I7MU30)
  a 2-demethylmenaquinol + S-adenosyl-L-methionine = a menaquinol + S-adenosyl-L-homocysteine + H(+) [RHEA:42640]

Not placed at a step:
Member: o-succinylbenzoate synthase (EC 4.2.1.113). Genes: menC (MSHI_28840, A0A7I7MRV9)
  (1R,6R)-6-hydroxy-2-succinyl-cyclohexa-2,4-diene-1-carboxylate = 2-succinylbenzoate + H2O [RHEA:10196]
Member: 2-succinyl-5-enolpyruvyl-6-hydroxy-3-cyclohexene-1-carboxylic-acid synthase (EC 2.2.1.9). Genes: menD (MSHI_28820, A0A7I7MSE6)
  isochorismate + 2-oxoglutarate + H(+) = 5-enolpyruvoyl-6-hydroxy-2-succinyl-cyclohex-3-ene-1-carboxylate + CO2 [RHEA:25593]
Member: 1,4-dihydroxy-2-naphthoyl-CoA synthase (EC 4.1.3.36). Genes: menB (MSHI_28870, A0A7I7MRY2)
  2-succinylbenzoyl-CoA + H(+) = 1,4-dihydroxy-2-naphthoyl-CoA + H2O [RHEA:26562]
Other members. Genes: MSHI_29670 (A0A7I7MS55)
